Shoot (tiller) formation and regulation of tiller angle

Organism: Picea abies
Source: Plant Reactome R-PAB-9924451; GO: gravitropism (GO:0009630)

Inferred computationally, by protein orthology, from the curated rice pathway; names of forms and residue numbers follow that pathway's proteins.

Part of: Shoot gravitropism: development, growth, and architecture of shoot in response to gravity

Steps (the source gives no order):

(1) Transcription of LIC
Outputs: MA_10432381g0010
Compartment: nucleoplasm
Inhibited by: Homologues of BZR1 (LOC_Os01g10610)
Where:
  Homologues of BZR1 (LOC_Os01g10610) = any of MA_245615g0010, MA_482543g0010, MA_195595g0010, MA_3040g0010, MA_11814g0010, MA_93796g0010, MA_83430g0010
Follows, from another pathway: Phospho BZR/BES is dephosphorylated (in Brassinosteroid signaling)

(2) transcription of OsG1
Outputs: MA_19575g0010
Compartment: nucleoplasm

Genes (9): MA_10432381g0010, MA_11814g0010, MA_195595g0010, MA_19575g0010, MA_245615g0010, MA_3040g0010, MA_482543g0010, MA_83430g0010, MA_93796g0010